Organism: Bacillus infantis NRRL B-14911. Proteins placed by automatic annotation (unreviewed entries).

Sub-pathway: iminoaspartate from L-aspartate (oxidase route)
Step 1 of 1: L-aspartate oxidase (EC 1.4.3.16). Genes: N288_18955 (U5LCT4)
  L-aspartate + O2 = iminosuccinate + H2O2 [RHEA:25876]

Sub-pathway: nicotinate D-ribonucleotide from nicotinate
Step 1 of 1: nicotinate phosphoribosyltransferase (EC 6.3.4.21). Genes: N288_12345 (U5LAC5)
  5-phospho-alpha-D-ribose 1-diphosphate + nicotinate + ATP + H2O = nicotinate beta-D-ribonucleotide + ADP + phosphate + diphosphate [RHEA:36163]
Step 1 of 1: nicotinate phosphoribosyltransferase (EC 6.3.4.21); nicotinate-nucleotide diphosphorylase (carboxylating) (EC 2.4.2.19). Genes: N288_19965 (U5LEN8)
  5-phospho-alpha-D-ribose 1-diphosphate + nicotinate + ATP + H2O = nicotinate beta-D-ribonucleotide + ADP + phosphate + diphosphate [RHEA:36163]
  nicotinate beta-D-ribonucleotide + CO2 + diphosphate = quinolinate + 5-phospho-alpha-D-ribose 1-diphosphate + 2 H(+) [RHEA:12733]

Sub-pathway: quinolinate from iminoaspartate
Step 1 of 1: quinolinate synthase (EC 2.5.1.72). Genes: nadA (N288_18945, U5LGF3)
  iminosuccinate + dihydroxyacetone phosphate = quinolinate + phosphate + 2 H2O + H(+) [RHEA:25888]

Sub-pathway: nicotinate D-ribonucleotide from quinolinate
Step 1 of 1: nicotinate-nucleotide diphosphorylase (carboxylating) (EC 2.4.2.19). Genes: N288_18950 (U5LE38)
  nicotinate beta-D-ribonucleotide + CO2 + diphosphate = quinolinate + 5-phospho-alpha-D-ribose 1-diphosphate + 2 H(+) [RHEA:12733]

Sub-pathway: deamido-NAD(+) from nicotinate D-ribonucleotide
Step 1 of 1: nicotinate-nucleotide adenylyltransferase (EC 2.7.7.18). Genes: nadD (N288_18575, U5LCK9)
  nicotinate beta-D-ribonucleotide + ATP + H(+) = deamido-NAD(+) + diphosphate [RHEA:22860]

Sub-pathway: NAD(+) from deamido-NAD(+) (ammonia route)
Step 1 of 1: NAD(+) synthase (EC 6.3.1.5). Genes: nadE (N288_12340, U5L959)
  deamido-NAD(+) + NH4(+) + ATP = AMP + diphosphate + NAD(+) + H(+) [RHEA:21188]

Pathway: NAD(+) biosynthesis (cofactor biosynthesis) in Bacillus infantis NRRL B-14911.
